A KEGG organism pathway
Organism: Tateyamaria omphalii (Prokaryotes > Bacteria > Alphaproteobacteria > Tateyamaria)
Derived from the reference map by orthology, which does not show that the pathway is active here.

[Reaction sequence 1]
Step 1: Propanoyl-CoA => (S)-Methylmalonyl-CoA. ATP + Propanoyl-CoA + HCO3- <=> ADP + Orthophosphate + (S)-Methylmalonyl-CoA (R01859, EC 6.4.1.3). Catalysed by propionyl-CoA carboxylase alpha subunit: BWR18_04220; propionyl-CoA carboxylase beta subunit: BWR18_04185.
Step 2: (S)-Methylmalonyl-CoA <=> (R)-Methylmalonyl-CoA. (R)-Methylmalonyl-CoA <=> (S)-Methylmalonyl-CoA (R02765, EC 5.1.99.1). Catalysed by methylmalonyl-CoA/ethylmalonyl-CoA epimerase: BWR18_18665.
Step 3: (R)-Methylmalonyl-CoA <=> Succinyl-CoA (R00833, EC 5.4.99.2). Catalysed by methylmalonyl-CoA mutase: BWR18_04240.

[Reaction sequence 2 (genes listed for only part of it)]
Step 1: L-Leucine <=> 4-Methyl-2-oxopentanoate. L-Leucine + 2-Oxoglutarate <=> 4-Methyl-2-oxopentanoate + L-Glutamate (R01090, EC 2.6.1.42). Catalysed by branched-chain amino acid aminotransferase: BWR18_01215, BWR18_06415, BWR18_16115.
Step 2: 4-Methyl-2-oxopentanoate + Enzyme N6-(lipoyl)lysine => [Dihydrolipoyllysine-residue (2-methylpropanoyl)transferase] S-(3-methylbutanoyl)dihydrolipoyllysine. 4-Methyl-2-oxopentanoate + Thiamin diphosphate <=> 3-Methyl-1-hydroxybutyl-ThPP + CO2 (R07601, EC 1.2.4.4). Catalysed by 2-oxoisovalerate dehydrogenase E1 component: BWR18_16980. Then: 3-Methyl-1-hydroxybutyl-ThPP + Enzyme N6-(lipoyl)lysine <=> [Dihydrolipoyllysine-residue (2-methylpropanoyl)transferase] S-(3-methylbutanoyl)dihydrolipoyllysine + Thiamin diphosphate (R07602, EC 1.2.4.4). Catalysed by 2-oxoisovalerate dehydrogenase E1 component: BWR18_16980.
Step 3: [Dihydrolipoyllysine-residue (2-methylpropanoyl)transferase] S-(3-methylbutanoyl)dihydrolipoyllysine => 3-Methylbutanoyl-CoA + Enzyme N6-(dihydrolipoyl)lysine. Reaction R04097. No gene is listed for this step.
Step 4: Enzyme N6-(dihydrolipoyl)lysine => Enzyme N6-(lipoyl)lysine. Enzyme N6-(dihydrolipoyl)lysine + NAD+ <=> Enzyme N6-(lipoyl)lysine + NADH + H+ (R07618, EC 1.8.1.4). Catalysed by dihydrolipoyl dehydrogenase: BWR18_00930, BWR18_05370.
Step 5: From the product of step 3: 3-Methylbutanoyl-CoA => 3-Methylcrotonyl-CoA. 3-Methylbutanoyl-CoA + FAD <=> 3-Methylcrotonyl-CoA + FADH2 (R04095, EC 1.3.8.4, 1.3.8.7). Catalysed by acyl-CoA dehydrogenase: BWR18_00725, BWR18_13915, BWR18_10885; isovaleryl-CoA dehydrogenase: BWR18_08850.
Step 6: 3-Methylcrotonyl-CoA => 3-Methylglutaconyl-CoA. ATP + 3-Methylcrotonyl-CoA + HCO3- <=> ADP + Orthophosphate + 3-Methylglutaconyl-CoA (R04138, EC 6.4.1.4). Catalysed by 3-methylcrotonyl-CoA carboxylase alpha subunit: BWR18_08825; 3-methylcrotonyl-CoA carboxylase beta subunit: BWR18_08830.
Step 7: 3-Methylglutaconyl-CoA <=> (S)-3-Hydroxy-3-methylglutaryl-CoA. (S)-3-Hydroxy-3-methylglutaryl-CoA <=> 3-Methylglutaconyl-CoA + H2O (R02085, EC 4.2.1.18). Catalysed by methylglutaconyl-CoA hydratase: BWR18_08805.
Step 8: (S)-3-Hydroxy-3-methylglutaryl-CoA => Acetoacetate. (S)-3-Hydroxy-3-methylglutaryl-CoA <=> Acetyl-CoA + Acetoacetate (R01360, EC 4.1.3.4). Catalysed by hydroxymethylglutaryl-CoA lyase: BWR18_08810.

[Further reactions]
3-Methyl-2-oxobutanoic acid + Thiamin diphosphate => 2-Methyl-1-hydroxypropyl-ThPP. 3-Methyl-2-oxobutanoic acid + Thiamin diphosphate <=> 2-Methyl-1-hydroxypropyl-ThPP + CO2 (R07599, EC 1.2.4.4). Catalysed by 2-oxoisovalerate dehydrogenase E1 component: BWR18_16980.
2-Methyl-1-hydroxypropyl-ThPP + Enzyme N6-(lipoyl)lysine <=> [Dihydrolipoyllysine-residue (2-methylpropanoyl)transferase] S-(2-methylpropanoyl)dihydrolipoyllysine + Thiamin diphosphate (R07600, EC 1.2.4.4). Catalysed by 2-oxoisovalerate dehydrogenase E1 component: BWR18_16980.
(S)-3-Methyl-2-oxopentanoic acid + Thiamin diphosphate => 2-Methyl-1-hydroxybutyl-ThPP. (S)-3-Methyl-2-oxopentanoic acid + Thiamin diphosphate <=> 2-Methyl-1-hydroxybutyl-ThPP + CO2 (R07603, EC 1.2.4.4). Catalysed by 2-oxoisovalerate dehydrogenase E1 component: BWR18_16980.
Enzyme N6-(lipoyl)lysine + 2-Methyl-1-hydroxybutyl-ThPP => [Dihydrolipoyllysine-residue (2-methylpropanoyl)transferase] S-(2-methylbutanoyl)dihydrolipoyllysine + Thiamin diphosphate. 2-Methyl-1-hydroxybutyl-ThPP + Enzyme N6-(lipoyl)lysine <=> [Dihydrolipoyllysine-residue (2-methylpropanoyl)transferase] S-(2-methylbutanoyl)dihydrolipoyllysine + Thiamin diphosphate (R07604, EC 1.2.4.4). Catalysed by 2-oxoisovalerate dehydrogenase E1 component: BWR18_16980.
(S)-2-Methylbutanoyl-CoA => 2-Methylbut-2-enoyl-CoA. (S)-2-Methylbutanoyl-CoA + Acceptor <=> 2-Methylbut-2-enoyl-CoA + Reduced acceptor (R03172, EC 1.3.8.7). Catalysed by acyl-CoA dehydrogenase: BWR18_00725, BWR18_13915, BWR18_10885.
2-Methylbut-2-enoyl-CoA => (2S,3S)-3-Hydroxy-2-methylbutanoyl-CoA. (2S,3S)-3-Hydroxy-2-methylbutanoyl-CoA <=> 2-Methylbut-2-enoyl-CoA + H2O (R04204, EC 4.2.1.17). Catalysed by 3-hydroxyacyl-CoA dehydrogenase / enoyl-CoA hydratase / 3-hydroxybutyryl-CoA epimerase: BWR18_03145.
(2S,3S)-3-Hydroxy-2-methylbutanoyl-CoA <=> 2-Methylacetoacetyl-CoA. (2S,3S)-3-Hydroxy-2-methylbutanoyl-CoA + NAD+ <=> 2-Methylacetoacetyl-CoA + NADH + H+ (R04203, EC 1.1.1.35). Catalysed by 3-hydroxyacyl-CoA dehydrogenase / enoyl-CoA hydratase / 3-hydroxybutyryl-CoA epimerase: BWR18_03145.
Acetyl-CoA <=> Acetoacetyl-CoA. 2 Acetyl-CoA <=> CoA + Acetoacetyl-CoA (R00238, EC 2.3.1.9). Catalysed by acetyl-CoA C-acetyltransferase: BWR18_03150, BWR18_07125, BWR18_11730, BWR18_16275, BWR18_17890.
2-Methylpropanoyl-CoA => 2-Methylprop-2-enoyl-CoA. 2-Methylpropanoyl-CoA + Acceptor <=> 2-Methylprop-2-enoyl-CoA + Reduced acceptor (R02661, EC 1.3.8.7). Catalysed by acyl-CoA dehydrogenase: BWR18_00725, BWR18_13915, BWR18_10885.
2-Methylprop-2-enoyl-CoA => (S)-3-Hydroxyisobutyryl-CoA. 2-Methylprop-2-enoyl-CoA + H2O <=> (S)-3-Hydroxyisobutyryl-CoA (R04224, EC 4.2.1.17). Catalysed by 3-hydroxyacyl-CoA dehydrogenase / enoyl-CoA hydratase / 3-hydroxybutyryl-CoA epimerase: BWR18_03145.
(S)-3-Hydroxyisobutyrate <=> (S)-Methylmalonate semialdehyde. (S)-3-Hydroxyisobutyrate + NAD+ <=> (S)-Methylmalonate semialdehyde + NADH + H+ (R05066, EC 1.1.1.31). Catalysed by 3-hydroxyisobutyrate dehydrogenase: BWR18_07705, BWR18_12235.
(S)-Methylmalonate semialdehyde => Methylmalonate. (S)-Methylmalonate semialdehyde + NAD+ + H2O <=> Methylmalonate + NADH + H+ (R03869, EC 1.2.1.3). Catalysed by aldehyde dehydrogenase (NAD+): BWR18_20335, BWR18_17945.
Methylmalonate => (R)-Methylmalonyl-CoA. Methylmalonate + CoA + ATP <=> (R)-Methylmalonyl-CoA + AMP + Diphosphate (R03383, EC 6.2.1.-). Catalysed by malonyl-CoA/methylmalonyl-CoA synthetase: BWR18_19270.
3-Methylcrotonyl-CoA <=> 3-Hydroxyisovaleryl-CoA. 3-Hydroxyisovaleryl-CoA <=> 3-Methylcrotonyl-CoA + H2O (R04137, EC 4.2.1.17). Catalysed by 3-hydroxyacyl-CoA dehydrogenase / enoyl-CoA hydratase / 3-hydroxybutyryl-CoA epimerase: BWR18_03145.
Acetoacetate <=> Acetoacetyl-CoA. Succinyl-CoA + Acetoacetate <=> Succinate + Acetoacetyl-CoA (R00410, EC 2.8.3.5). Catalysed by 3-oxoacid CoA-transferase subunit A: BWR18_10575; 3-oxoacid CoA-transferase subunit B: BWR18_10585.
L-Valine <=> 3-Methyl-2-oxobutanoic acid. L-Valine + 2-Oxoglutarate <=> 3-Methyl-2-oxobutanoic acid + L-Glutamate (R01214, EC 2.6.1.42). Catalysed by branched-chain amino acid aminotransferase: BWR18_01215, BWR18_06415, BWR18_16115.
2-Methyl-3-oxopropanoate => Propanoyl-CoA. 2-Methyl-3-oxopropanoate + CoA + NAD+ <=> Propanoyl-CoA + CO2 + NADH + H+ (R00922, EC 1.2.1.27). Catalysed by malonate-semialdehyde dehydrogenase (acetylating) / methylmalonate-semialdehyde dehydrogenase: BWR18_05420.
L-Isoleucine <=> (S)-3-Methyl-2-oxopentanoic acid. L-Isoleucine + 2-Oxoglutarate <=> (S)-3-Methyl-2-oxopentanoic acid + L-Glutamate (R02199, EC 2.6.1.42). Catalysed by branched-chain amino acid aminotransferase: BWR18_01215, BWR18_06415, BWR18_16115.

This pathway is Valine, leucine and isoleucine degradation - Tateyamaria omphalii.
KEGG pathway tom00280
Class: Metabolism > Amino acid metabolism

[Modules complete in this genome]
Propanoyl-CoA metabolism, propanoyl-CoA => succinyl-CoA (M00741)
